Organism: Nicotiana tabacum
Source: PlantRegMap (part 1 of 2)

Genes with the motif in their promoter (3590):
LOC107802668, LOC107761980, LOC107810879, LOC107815751, LOC107778381, LOC107797434, LOC107761530, LOC107799593, LOC107820238, LOC107766452, LOC107808442, LOC107771571, LOC107788545, LOC107805568, LOC107829873, LOC107817873, LOC107807444, LOC107817435, LOC107817431, LOC107799412, LOC107762470, LOC107830771, LOC107828801, LOC107766776, LOC107808414,
LOC107777527, LOC107774989, LOC107807863, LOC107828548, LOC107780282, LOC107777329, LOC107825164, LOC107799314, LOC107810655, LOC107817803, trnR, LOC107798970, LOC107771083, LOC107766504, LOC107799397, LOC107812260, LOC107779546, LOC107768490, LOC107817278, LOC107832742, LOC107767372, LOC107766600, LOC107813501, LOC107822809, LOC107790480,
LOC107785100, LOC107814297, LOC107822634, LOC107798838, LOC107820158, LOC107813228, LOC107800985, LOC107782486, LOC107790592, LOC107789400, LOC107797796, LOC107770610, LOC107795549, LOC107793084, LOC107775686, LOC107809677, LOC107820428, LOC107801900, LOC107829668, LOC107798386, LOC107807911, LOC107827450, LOC107818502, LOC107822369, LOC107815502,
LOC107809863, LOC107801752, LOC107831339, LOC107813151, LOC107809415, LOC107771059, LOC107779119, LOC107765814, TRNAD-GUC, LOC107779619, LOC107802043, LOC107788777, LOC107827820, LOC107798611, LOC107806886, LOC107815316, LOC107809082, LOC107777406, LOC107771476, LOC107771065, LOC107764586, LOC107828398, LOC107803262, LOC107771082, LOC107787842,
LOC107758940, LOC107813898, LOC107823463, LOC107767684, LOC107781263, LOC107828266, LOC107799554, LOC107778328, LOC107822916, LOC107789323, LOC107816598, LOC107805223, LOC107784506, LOC107809284, LOC107770121, LOC107770875, LOC107823490, LOC107763426, LOC107770195, LOC107763581, LOC107801914, LOC107815996, LOC107797079, LOC107812146, LOC107774150,
LOC107820914, LOC107762941, LOC107781092, LOC107805888, LOC107830255, LOC107787327, LOC107817551, LOC107785295, LOC107768080, LOC107822590, LOC107827757, LOC107762869, LOC107770869, LOC107811369, LOC107776660, LOC107784185, LOC107792553, LOC107796408, LOC107821210, LOC107806623, LOC107806387, LOC107779494, LOC107763419, LOC107823488, LOC107795647,
LOC107821250, LOC107782591, LOC107766939, LOC107811967, LOC107832516, LOC107761250, LOC107805027, LOC107809861, LOC107791832, LOC107776851, LOC107800704, LOC107826283, LOC107826064, LOC107807905, LOC107807079, LOC107830366, LOC107768366, LOC107814573, LOC107785566, LOC107776236, LOC107818438, LOC107767118, LOC107781994, LOC107775346, LOC107801056,
LOC107781335, LOC107762713, LOC107820746, LOC107762292, LOC107805451, LOC107825720, LOC107778525, LOC107762433, LOC107804267, LOC107789793, LOC107820595, LOC107828330, LOC107784533, LOC107780445, LOC107824623, LOC107797027, LOC107774014, LOC107780567, LOC107807373, LOC107777002, LOC107828101, LOC107831493, LOC107778518, LOC107794495, LOC107774546,
LOC107765498, LOC107804220, LOC107770769, LOC107825789, LOC107829089, LOC107808052, TRNAW-CCA, LOC107804064, LOC107787121, LOC107763902, LOC107762315, LOC107815403, LOC107763353, LOC107796621, LOC107786750, LOC107785025, LOC107760040, LOC107797048, LOC107763112, LOC107768867, LOC107791987, LOC107764146, LOC107784304, LOC107824910, LOC107826488,
LOC107825428, LOC107803544, LOC107779660, LOC107772423, LOC107766193, TRNAL-AAG, LOC107774736, LOC107772270, LOC107795701, LOC107820908, LOC107778312, LOC107798463, LOC107813371, LOC107828439, LOC107789091, LOC107817793, LOC107786108, LOC107762036, LOC107825376, LOC107802329, LOC107758913, LOC107778066, LOC107814761, LOC107763337, LOC107808398,
LOC107811902, LOC107765983, LOC107793513, LOC107772872, LOC107803348, LOC107785657, LOC107779309, NitaCr110, LOC107789887, LOC107821559, LOC107819402, LOC107810933, LOC107800052, LOC107795533, LOC107794673, LOC107796346, LOC107798871, LOC107798731, LOC107828223, LOC107831973, LOC107789688, LOC107771855, LOC107803166, LOC107807144, LOC107796142,
LOC107825110, LOC107825232, LOC107830540, LOC107808175, LOC107826374, LOC107831716, LOC107778645, LOC107801446, LOC107791695, LOC107804513, LOC107827248, LOC107792455, LOC107782605, LOC107793575, LOC107809517, LOC107820181, LOC107830052, LOC107775208, LOC107823933, LOC107817947, LOC107786999, LOC107783165, LOC107808121, LOC107807895, LOC107811044,
LOC107826832, LOC107784017, LOC107823160, LOC107817394, LOC107828781, LOC107771311, LOC107763287, LOC107819109, LOC107774346, LOC107759380, LOC107785914, LOC107771613, LOC107796130, LOC107778575, LOC107798381, LOC107768989, LOC107761814, LOC107808902, LOC107774486, LOC107826945, LOC107814644, LOC107814530, LOC107823626, LOC107799227, LOC107800609,
LOC107828387, LOC107775383, LOC107763665, LOC107817689, LOC107768861, LOC107831169, LOC107811872, LOC107763541, LOC107802452, LOC107765559, LOC107791614, LOC107777371, LOC107814764, LOC107788226, LOC107796592, LOC107768506, LOC107805820, trnG(gcc), LOC107808437, LOC107786035, LOC107778116, LOC107821447, LOC107813032, LOC107768217, LOC107780046,
LOC107813121, LOC107794327, LOC107832309, LOC107760402, LOC107822318, LOC107774281, LOC107807819, LOC107802504, LOC107768266, orf109c, LOC107772362, LOC107815245, LOC107828045, LOC107776506, LOC107780619, LOC107781099, LOC107772905, LOC107791084, LOC107767163, LOC107806420, LOC107816393, LOC107793836, LOC107768606, LOC107795926, LOC107768977,
LOC107804779, LOC107777500, LOC107819241, LOC107821601, LOC107787655, LOC107832318, LOC107759951, LOC107830122, LOC107785360, LOC107770207, LOC107813778, LOC107820558, LOC107813840, LOC107800641, LOC107804046, LOC107797942, LOC107764157, LOC107780197, LOC107800988, LOC107824841, LOC107765298, LOC107808410, LOC107778092, LOC107824405, LOC107791673,
LOC107787132, LOC107791965, LOC107761369, LOC107812445, LOC107770525, LOC107766053, LOC107794769, LOC107786752, LOC107816904, LOC107790720, LOC107783283, LOC107795379, LOC107818571, LOC107770182, LOC107828017, LOC107791131, LOC107759297, LOC107787020, LOC107776886, LOC107784347, LOC107766047, LOC107783171, LOC107822205, LOC107798550, LOC107824399,
LOC107771829, LOC107814710, LOC107812493, LOC107761833, LOC107811359, LOC107794855, orf138b, LOC107782140, LOC107777862, LOC107789089, LOC107778809, LOC107789756, LOC107810726, LOC107798447, LOC107782802, LOC107784757, LOC107818768, LOC107769219, orf237, LOC107789363, LOC107826771, LOC107768915, LOC107817624, TRNAS-CGA, LOC107806026,
LOC107794298, LOC107792830, LOC107770035, LOC107825986, LOC107798943, LOC107777035, LOC107764097, LOC107793016, LOC107806514, LOC107798078, LOC107802829, LOC107784640, LOC107809821, LOC107765069, LOC107772208, LOC107814693, TRNAI-AAU, LOC107794101, LOC107775325, NitaCp092, LOC107773377, LOC107827962, LOC107805035, LOC107826551, LOC107803169,
LOC107820961, LOC107781049, LOC107796714, LOC107770235, LOC107794104, LOC107809849, LOC107819521, LOC107795748, LOC107770071, LOC107780218, LOC107831419, LOC107804720, LOC107784707, LOC107764281, LOC107810816, LOC107774994, LOC107825812, LOC107763650, LOC107808301, LOC107792490, LOC107831646, LOC107829460, LOC107789665, LOC107796716, LOC107785564,
LOC107813927, LOC107813141, LOC107798492, LOC107815125, LOC107817075, NitaCr105, LOC107805621, LOC107779252, LOC107795457, LOC107789797, LOC107827529, LOC107801938, LOC107804549, LOC107803304, LOC107798311, LOC107818536, LOC107825351, LOC107785189, LOC107796269, LOC107783353, LOC107772139, LOC107827076, LOC107805298, LOC107771972, LOC107774087,
LOC107786799, LOC107799943, LOC107785826, LOC107828753, trnI, LOC107817035, LOC107805072, LOC107818952, LOC107822609, LOC107814043, LOC107820500, LOC107794744, LOC107781674, LOC107809139, LOC107786542, LOC107830242, LOC107829420, LOC107805340, LOC107793232, LOC107763409, LOC107815685, LOC107770082, LOC107764687, LOC107823608, LOC107790721,
LOC107824214, LOC107799319, LOC107781926, LOC107781558, LOC107804979, LOC107768313, LOC107766596, LOC107828766, LOC107827178, LOC107781630, LOC107789024, LOC107826327, LOC107809325, LOC107827624, LOC107821863, LOC107828893, LOC107784836, LOC107819191, LOC107820232, LOC107824809, LOC107783542, LOC107806142, LOC107810994, LOC107812144, LOC107816442,
LOC107788861, LOC107772609, LOC107774759, LOC107762482, LOC107821165, LOC107793313, LOC107790122, LOC107778721, LOC107772481, LOC107817727, LOC107761170, LOC107782768, LOC107816106, LOC107809048, LOC107776545, LOC107811387, LOC107792979, LOC107823059, LOC107767099, LOC107759832, LOC107760640, LOC107778329, LOC107797488, LOC107786480, LOC107769620,
LOC107805465, LOC107826473, LOC107772633, LOC107824927, LOC107761990, LOC107780552, LOC107759124, LOC107822688, LOC107825724, LOC107791952, LOC107773547, LOC107794618, LOC107789317, LOC107791020, LOC107794906, LOC107823949, LOC107759785, LOC107804163, LOC107788817, LOC107803251, LOC107782604, LOC107812335, LOC107767588, LOC107794965, LOC107810986,
LOC107783677, LOC107829128, LOC107830086, LOC107763783, LOC107763265, LOC107824257, LOC107766732, LOC107797911, LOC107806261, LOC107765229, LOC107789703, LOC107817574, LOC107782181, LOC107815186, LOC107813250, LOC107770614, LOC107818214, LOC107774857, TRNAA-UGC, LOC107826267, LOC107816362, LOC107830680, LOC107772672, LOC107780719, LOC107773821,
LOC107790964, LOC107832725, LOC107777092, LOC107771041, LOC107770199, NitaCr106, LOC107782838, LOC107766238, LOC107804505, LOC107804117, LOC107816788, LOC107788585, LOC107776624, LOC107780102, orf137, LOC107820737, LOC107777827, LOC107773608, LOC107766265, LOC107783120, LOC107790594, LOC107803136, LOC107808673, LOC107813908, LOC107779762,
LOC107796611, LOC107806338, LOC107812431, LOC107808040, LOC107816656, LOC107808792, LOC107811165, LOC107813965, LOC107776130, LOC107785635, LOC107794551, LOC107794935, LOC107777312, LOC107813773, LOC107759160, LOC107763374, LOC107801300, LOC107818078, LOC107769864, LOC107821427, LOC107826484, LOC107761775, LOC107830769, LOC107767111, LOC107802024,
LOC107824462, LOC107771834, LOC107780120, LOC107825981, LOC107802433, LOC107761692, LOC107780280, LOC107806864, LOC107819484, LOC107760718, LOC107787992, LOC107813139, LOC107817177, LOC107792917, LOC107803648, LOC107825460, LOC107769735, LOC107760324, LOC107761878, LOC107760295, LOC107817049, LOC107821519, LOC107774442, LOC107810737, LOC107761183,
LOC107820031, LOC107801006, LOC107776786, LOC107771698, LOC107761468, LOC107826423, LOC107817995, LOC107759662, LOC107803897, LOC107781345, LOC107821172, LOC107787682, LOC107822284, LOC107795579, LOC107787249, LOC107783839, orf162, LOC107771022, LOC107793311, LOC107790814, LOC107792175, LOC107774400, LOC107830079, LOC107783137, LOC107767501,
LOC107804983, LOC107774244, LOC107779043, LOC107777000, LOC107770981, LOC107771084, LOC107790192, LOC107800930, LOC107826262, LOC107828637, LOC107774743, LOC107773335, LOC107794391, LOC107793571, LOC107771563, LOC107793767, LOC107781354, LOC107762318, LOC107796504, LOC107779549, LOC107829897, LOC107763584, LOC107812694, LOC107770527, LOC107800128,
LOC107794067, LOC107773949, LOC107760464, LOC107812264, LOC107803812, LOC107828771, LOC107766809, LOC107770798, LOC107773785, LOC107760832, LOC107827358, LOC107805595, LOC107830631, LOC107774827, LOC107788897, LOC107811084, LOC107803663, LOC107784260, LOC107817644, LOC107825784, LOC107825536, LOC107770475, LOC107818058, LOC107777298, LOC107781166,
LOC107774986, LOC107827386, orf175, LOC107800211, LOC107794531, LOC107780389, LOC107781014, LOC107781753, LOC107768602, LOC107827695, LOC107813782, LOC107826318, LOC107800061, LOC107812382, LOC107815257, LOC107819029, LOC107820471, LOC107821372, LOC107801501, LOC107775822, LOC107824465, LOC107779584, LOC107796579, LOC107817534, LOC107788147,
LOC107826591, LOC107817553, LOC107765428, LOC107811958, LOC107811280, LOC107771078, LOC107822059, LOC107776983, LOC107816276, LOC107769901, LOC107809864, LOC107800968, LOC107804177, LOC107780731, LOC107822105, LOC107787355, LOC107801529, LOC107804956, LOC107768347, LOC107824810, LOC107816211, LOC107783446, LOC107792090, LOC107793660, LOC107770107,
LOC107830800, LOC107799905, LOC107765971, LOC107781317, LOC107780363, LOC107782339, LOC107762233, LOC107797889, LOC107828857, LOC107825322, LOC107776185, LOC107794638, LOC107776050, LOC107759199, LOC107778616, LOC107791152, LOC107776314, LOC107816236, LOC107813920, LOC107785371, LOC107825019, LOC107800463, LOC107814424, LOC107762800, LOC107819048,
LOC107775343, LOC107775896, LOC107765056, LOC107767518, LOC107806860, LOC107786360, LOC107768250, LOC107830051, LOC107771241, LOC107827444, LOC107769322, LOC107761460, LOC107812413, LOC107795997, LOC107764803, LOC107811525, LOC107818501, LOC107794564, LOC107765082, LOC107770388, LOC107814887, LOC107832402, LOC107813855, LOC107825631, LOC107807315,
LOC107803269, LOC107792277, LOC107761367, LOC107796597, LOC107825879, LOC107773108, LOC107769253, LOC107821611, LOC107812040, LOC107775509, LOC107801382, LOC107813301, LOC107801390, LOC107822469, LOC107811831, LOC107806226, LOC107762882, LOC107781992, LOC107766934, LOC107764887, LOC107829643, LOC107821174, LOC107824230, LOC107762768, LOC107783884,
LOC107787259, LOC107831364, LOC107809323, LOC107827019, LOC107776270, LOC107823030, LOC107822394, LOC107812206, LOC107811005, LOC107789308, LOC107818110, LOC107793473, LOC107829231, LOC107798315, LOC107773774, LOC107817320, LOC107759680, LOC107767028, LOC107784507, LOC107823324, LOC107760100, LOC107824040, LOC107823077, LOC107798977, LOC107807693,
LOC107768813, LOC107812686, LOC107786682, LOC107782554, LOC107794439, LOC107795521, LOC107785936, LOC107791919, LOC107772530, LOC107789381, LOC107789567, LOC107796430, LOC107807880, LOC107764897, LOC107795560, LOC107759732, LOC107773087, LOC107815722, LOC107765725, LOC107768737, LOC107794523, LOC107802586, LOC107808821, LOC107823164, orf121c,
LOC107794331, LOC107817150, LOC107762670, LOC107816152, LOC107783876, LOC107823869, LOC107832482, LOC107813300, LOC107760368, LOC107832052, LOC107802426, LOC107788760, LOC107798279, LOC107774879, LOC107827494, LOC107830836, LOC107806919, LOC107777731, LOC107793733, LOC107784553, LOC107794991, LOC107760499, LOC107764477, LOC107785051, LOC107818641,
LOC107786115, LOC107828899, LOC107784080, LOC107812416, LOC107775571, LOC107786647, LOC107803852, LOC107789171, LOC107797561, LOC107803423, LOC107784319, LOC107796392, LOC107830263, LOC107829129, LOC107810191, LOC107825133, LOC107770914, LOC107781703, LOC107766794, LOC107828607, LOC107773510, LOC107780457, LOC107792009, LOC107809549, LOC107810026,
LOC107820874, LOC107785613, LOC107800274, LOC107812283, LOC107759223, LOC107817287, LOC107805233, LOC107810123, LOC107787695, LOC107771214, LOC107792266, LOC107781830, LOC107769922, TRNAE-UUC, LOC107776513, LOC107760481, LOC107807135, LOC107815187, LOC107831473, LOC107825539, LOC107824835, LOC107801765, LOC107816697, LOC107813452, LOC107815888,
LOC107822168, LOC107769404, LOC107814471, LOC107771435, LOC107825856, LOC107806391, orf121a, LOC107802500, LOC107780762, LOC107778221, LOC107776051, LOC107794066, LOC107812717, LOC107793413, LOC107762333, LOC107770817, LOC107822935, LOC107801302, LOC107791748, LOC107829041, LOC107802261, LOC107795380, LOC107775951, LOC107829371, LOC107811130,
LOC107819489, LOC107809645, LOC107831307, LOC107801353, LOC107821488, LOC107780949, LOC107810727, LOC107815680, LOC107798181, LOC107827453, LOC107771609, LOC107768700, LOC107761087, LOC107829043, LOC107759629, LOC107779715, LOC107789300, LOC107771605, LOC107808372, LOC107768840, LOC107830598, LOC107804704, LOC107775494, LOC107805732, LOC107818213,
LOC107824475, LOC107823366, LOC107816992, LOC107793396, LOC107805886, LOC107762014, LOC107768203, LOC107813280, LOC107805678, LOC107830685, LOC107788909, LOC107820681, LOC107813117, LOC107785352, LOC107789511, LOC107786959, LOC107785060, LOC107799881, LOC107782269, LOC107783166, LOC107812134, LOC107771913, LOC107812453, LOC107777199, LOC107784147,
TRNAR-ACG, LOC107825650, LOC107828641, LOC107795175, LOC107814100, LOC107817699, LOC107819252, LOC107766515, LOC107811287, LOC107804264, LOC107829260, LOC107777997, LOC107821668, LOC107813076, LOC107766442, LOC107829554, LOC107785254, LOC107830400, LOC107832717, LOC107819263, LOC107801189, LOC107832614, LOC107830644, LOC107807893, LOC107766494,
LOC107832837, LOC107787386, LOC107789870, LOC107792350, LOC107818113, LOC107798837, LOC107827892, LOC107823091, LOC107789858, LOC107794895, LOC107794328, LOC107792620, LOC107782844, LOC107788547, LOC107777807, LOC107789295, LOC107769354, LOC107796920, LOC107814891, LOC107818090, LOC107828896, LOC107776216, LOC107767546, LOC107798021, LOC107782348,
LOC107765042, LOC107764995, LOC107783372, LOC107770529, LOC107771190, LOC107825892, LOC107784093, LOC107820355, LOC107815926, LOC107799972, LOC107775990, LOC107767556, LOC107821029, LOC107814924, LOC107777688, LOC107824058, LOC107759073, LOC107814923, LOC107815158, LOC107798625, LOC107811555, LOC107792760, LOC107822153, LOC107792807, LOC107822520,
LOC107779218, LOC107802520, LOC107821195, LOC107774972, LOC107831936, LOC107775450, LOC107794536, LOC107797795, LOC107774979, LOC107807465, LOC107827985, LOC107779526, LOC107814231, TRNAN-GUU, LOC107808256, LOC107768278, LOC107782285, LOC107791351, LOC107789773, LOC107764898, LOC107793564, LOC107830582, LOC107789128, orf104, LOC107772903,
LOC107764332, LOC107804492, LOC107771733, LOC107770030, LOC107829164, LOC107829014, LOC107823714, LOC107763961, LOC107824070, LOC107782793, LOC107781506, LOC107784265, LOC107821500, LOC107806606, LOC107786974, LOC107786359, LOC107832348, LOC107797716, LOC107775188, LOC107832401, LOC107789597, LOC107779923, LOC107769671, LOC107831044, LOC107775473,
LOC107827821, LOC107771392, LOC107768495, LOC107766203, LOC107782603, LOC107797047, LOC107763841, LOC107761117, LOC107819906, LOC107824464, LOC107826656, LOC107823317, LOC107779645, LOC107817751, LOC107799226, LOC107784309, LOC107828233, LOC107777878, LOC107782854, LOC107831091, LOC107824732, LOC107810390, LOC107802819, LOC107762811, LOC107779011,
LOC107783494, LOC107781467, LOC107775844, LOC107799125, LOC107772885, TRNAQ-UUG, LOC107763660, LOC107804975, LOC107782340, LOC107800745, LOC107760964, LOC107788890, LOC107824236, LOC107773934, LOC107801318, LOC107784157, LOC107766661, LOC107798357, LOC107799423, trnQ(uug), LOC107765119, LOC107780708, LOC107799975, LOC107765160, LOC107811164,
LOC107764768, LOC107769498, LOC107798173, LOC107808393, LOC107790869, LOC107762681, LOC107781336, LOC107771002, LOC107817198, LOC107765638, LOC107779531, LOC107789270, LOC107802214, LOC107813929, LOC107791967, LOC107783186, LOC107769596, LOC107763002, LOC107771612, LOC107798030, LOC107819237, LOC107791180, LOC107771205, LOC107804391, LOC107810233,
LOC107822373, LOC107783700, LOC107795557, LOC107816142, LOC107780772, LOC107814209, LOC107812086, LOC107793198, LOC107798027, LOC107761718, LOC107828147, LOC107830988, LOC107784717, LOC107780876, LOC107806844, LOC107793990, LOC107819851, LOC107803220, LOC107830926, LOC107798235, LOC107818208, LOC107768072, LOC107786850, LOC107768053, LOC107775929,
LOC107828795, LOC107820063, LOC107792814, LOC107831047, LOC107759171, LOC107759873, LOC107769786, LOC107767350, orf122, LOC107816688, LOC107783872, LOC107813944, LOC107805848, LOC107788692, LOC107791248, LOC107791045, LOC107825496, LOC107831787, LOC107798194, LOC107825515, LOC107808800, LOC107768796, LOC107792298, LOC107800153, LOC107769572,
LOC107776870, LOC107810339, LOC107807223, LOC107819795, LOC107779213, LOC107764647, LOC107786632, LOC107814475, LOC107823903, LOC107790617, LOC107790271, LOC107816901, LOC107817438, LOC107770732, LOC107826379, LOC107804755, LOC107801136, LOC107779805, LOC107761182, LOC107789568, LOC107804186, LOC107813958, LOC107781711, LOC107784253, LOC107783566,
LOC107781848, LOC107804713, LOC107806297, LOC107770435, LOC107802816, LOC107807037, LOC107766807, LOC107790603, LOC107795827, LOC107761411, LOC107766260, LOC107816987, LOC107770947, LOC107799904, LOC107813460, LOC107828999, LOC107821560, LOC107796214, LOC107772057, LOC107773984, LOC107795673, LOC107790646, LOC107801879, LOC107784338, LOC107794239,
LOC107812317, LOC107777365, LOC107826927, LOC107815802, LOC107808272, LOC107777458, LOC107829547, LOC107805103, LOC107826743, LOC107787932, LOC107810005, LOC107796946, LOC107807944, LOC107793175, LOC107820709, LOC107825749, LOC107765922, LOC107827475, LOC107781609, LOC107791442, LOC107805870, LOC107797659, LOC107766866, LOC107776327, LOC107764616,
LOC107794706, LOC107795779, NitaCp076, LOC107826319, LOC107807500, LOC107778354, LOC107805387, LOC107773950, LOC107803127, LOC107773132, LOC107777280, LOC107773583, LOC107776343, LOC107783531, LOC107794809, LOC107816908, LOC107807639, LOC107761336, LOC107761312, LOC107800738, LOC107802399, LOC107782370, LOC107778635, LOC107786700, LOC107812369,
LOC107812521, LOC107806222, LOC107817757, LOC107774069, LOC107827487, LOC107799773, LOC107822162, LOC107769314, LOC107762368, LOC107765751, LOC107798537, orf166b, LOC107782262, LOC107784669, LOC107815656, TRNAS-GCU, LOC107825372, LOC107768676, LOC107816420, LOC107760963, LOC107800909, LOC107806668, TRNAT-AGU, TRNAF-GAA, LOC107778471,
LOC107813731, LOC107804371, LOC107819226, LOC107766448, LOC107784244, LOC107826238, LOC107808624, LOC107815454, ccmFN, LOC107770455, LOC107791774, LOC107791791, LOC107785896, LOC107815020, LOC107788882, LOC107807170, LOC107773921, LOC107806390, LOC107774181, LOC107798162, LOC107775870, LOC107830761, LOC107770314, LOC107801721, LOC107764428,
LOC107803523, LOC107828556, LOC107805102, LOC107831064, LOC107773686, LOC107763840, LOC107818544, LOC107826022, LOC107769012, LOC107795948, LOC107771558, LOC107782092, LOC107800239, LOC107799375, LOC107808489, LOC107796667, LOC107782850, LOC107831509, LOC107771779, LOC107793014, LOC107812963, LOC107808005, LOC107794483, LOC107811131, LOC107767110,
LOC107799737, LOC107831475, LOC107796061, TRNAS-AGA, LOC107790518, LOC107776205, LOC107831314, LOC107790178, LOC107786053, LOC107796605, LOC107822790, LOC107761025, LOC107801757, LOC107784078, LOC107786462, LOC107776665, LOC107805584, LOC107800819, LOC107807759, LOC107814934, LOC107783543, LOC107813875, LOC107797098, LOC107807455, LOC107806567,
LOC107812797, LOC107773643, LOC107780253, LOC107821739, LOC107817876, LOC107804988, LOC107819816, LOC107785586, LOC107828635, LOC107830398, LOC107831399, LOC107774687, LOC107766286, LOC107776529, LOC107763073, LOC107800523, LOC107786753, LOC107805096, LOC107810607, LOC107791298, LOC107811001, LOC107812238, LOC107775595, LOC107802960, LOC107806109,
LOC107766354, LOC107760329, LOC107774098, LOC107798568, LOC107768875, LOC107811484, LOC107816572, LOC107799467, LOC107792896, LOC107760238, LOC107780127, LOC107796629, LOC107794567, LOC107826541, LOC107829157, LOC107771047, LOC107815956, LOC107782758, LOC107760319, LOC107803611, LOC107830744, LOC107777203, LOC107802976, LOC107829884, LOC107805577,
LOC107779744, LOC107770715, LOC107786341, LOC107784325, LOC107800069, LOC107807811, LOC107797499, LOC107797767, LOC107826481, LOC107777924, LOC107774556, LOC107809337, LOC107820069, LOC107806871, LOC107766920, LOC107824988, LOC107831847, LOC107778301, cox3, LOC107809599, LOC107810995, LOC107816316, LOC107768674, orf161, LOC107799404,
LOC107796267, LOC107814269, LOC107760209, LOC107769485, LOC107826561, LOC107766340, LOC107825402, LOC107830157, LOC107789739, LOC107809937, LOC107794634, LOC107775831, LOC107785587, LOC107830230, LOC107793027, LOC107815852, LOC107781200, LOC107792837, LOC107766138, LOC107828231, LOC107804428, LOC107810557, LOC107796875, LOC107821191, LOC107822906,
LOC107820486, LOC107803751, LOC107763406, LOC107777424, LOC107760369, LOC107819106, LOC107759441, LOC107805287, LOC107828303, LOC107792074, LOC107827364, LOC107779073, LOC107768275, LOC107794042, LOC107762037, LOC107776800, LOC107811230, LOC107801282, LOC107761223, LOC107829514, LOC107786153, LOC107788298, LOC107827816, LOC107811063, LOC107788855,
LOC107792603, LOC107832151, LOC107805508, LOC107786547, LOC107790509, LOC107777996, LOC107799350, LOC107822772, LOC107794636, LOC107821000, LOC107787358, LOC107797653, LOC107767309, LOC107768646, LOC107820549, LOC107826812, LOC107813643, LOC107807588, orf306, LOC107831671, LOC107760112, LOC107826072, LOC107813791, LOC107815960, LOC107785970,
LOC107807364, LOC107769220, LOC107793620, LOC107810608, LOC107759825, LOC107811942, LOC107773674, LOC107775652, LOC107771067, LOC107830014, LOC107779522, LOC107781418, LOC107805554, LOC107813063, LOC107813902, LOC107760187, LOC107777260, LOC107771141, LOC107810993, LOC107791470, LOC107786543, LOC107828891, LOC107786372, LOC107813234, LOC107809034,
LOC107792215, LOC107812973, LOC107769967, LOC107806591, LOC107769679, LOC107788200, LOC107787553, LOC107828116, LOC107797034, LOC107771184, LOC107781593, LOC107794447, LOC107782124, LOC107830432, LOC107786294, LOC107827380, LOC107789964, LOC107800974, LOC107779601, LOC107775057, LOC107766516, LOC107791438, LOC107804960, LOC107765845, LOC107788781,
LOC107784918, LOC107775114, LOC107791405, LOC107822247, LOC107776754, LOC107802445, LOC107826918, LOC107817604, LOC107774010, LOC107795081, LOC107815285, LOC107781719, LOC107792326, LOC107806185, LOC107761092, LOC107797960, LOC107831252, orf103e, LOC107782380, LOC107826567, LOC107787985, LOC107765655, LOC107792198, LOC107763678, LOC107812308

Regulon: LOC107813905 targets
